Organism: Gossypium hirsutum
Source: MapMan bin assignment (PLAZA 5.0)

ATPase component (2):
Gohir.A09G121000, Gohir.D09G117100

Component ARP5 (4):
Gohir.A05G302000, Gohir.A10G220800, Gohir.D05G301600, Gohir.D10G233000

Component ARP8 (2):
Gohir.A13G128700 Gohir.D13G132100

Component IES6 (2):
Gohir.D01G010100, Gohir.A01G010500

Component IES2 (6):
Gohir.D07G133300, Gohir.A02G054000, Gohir.A07G128900, Gohir.D02G058700, Gohir.A11G273800, Gohir.D11G283900

MapMan bin: Chromatin organisation > nucleosome remodeling > INO80 chromatin remodeling complex
Identifier: 12.4.3
Parent bin: Chromatin organisation > nucleosome remodeling
Child terms with annotated genes: Chromatin organisation > nucleosome remodeling > INO80 chromatin remodeling complex > ATPase component Ino80 (2); Chromatin organisation > nucleosome remodeling > INO80 chromatin remodeling complex > component ARP5 (4); Chromatin organisation > nucleosome remodeling > INO80 chromatin remodeling complex > component ARP8 (2); Chromatin organisation > nucleosome remodeling > INO80 chromatin remodeling complex > component IES6 (2); Chromatin organisation > nucleosome remodeling > INO80 chromatin remodeling complex > component IES2 (6)
